A KEGG organism pathway
Organism: Caenorhabditis remanei (nematode) (Eukaryotes > Animals > other Ecdysozoa > Nematodes)
Projected from a reference pathway through KEGG orthologs, so not all of it need apply to this organism.

Reactions
* Phenylpyruvate <=> L-Phenylalanine. L-Phenylalanine + 2-Oxoglutarate <=> Phenylpyruvate + L-Glutamate (R00694, EC 2.6.1.1, 2.6.1.5). Catalysed by tyrosine aminotransferase: GCK72_025638; aspartate aminotransferase, cytoplasmic: GCK72_023217, GCK72_023218; aspartate aminotransferase, mitochondrial: GCK72_024544, GCK72_001214.
* 3-(4-Hydroxyphenyl)pyruvate <=> L-Tyrosine. L-Tyrosine + 2-Oxoglutarate <=> 3-(4-Hydroxyphenyl)pyruvate + L-Glutamate (R00734, EC 2.6.1.1, 2.6.1.5). Catalysed by tyrosine aminotransferase: GCK72_025638; aspartate aminotransferase, cytoplasmic: GCK72_023217, GCK72_023218; aspartate aminotransferase, mitochondrial: GCK72_024544, GCK72_001214.
* L-Phenylalanine => L-Tyrosine. Tetrahydrobiopterin + L-Phenylalanine + Oxygen <=> Dihydrobiopterin + L-Tyrosine + H2O (R01795, EC 1.14.16.1). Catalysed by phenylalanine-4-hydroxylase: GCK72_005593.

This pathway is Phenylalanine, tyrosine and tryptophan biosynthesis - Caenorhabditis remanei (nematode).
KEGG pathway crq00400
Class: Metabolism > Amino acid metabolism
